IMP biosynthesis via de novo pathway in Halorhabdus utahensis DSM 12940

Class: Purine metabolism. Proteins placed by automatic annotation (unreviewed entries).

Sub-pathway: 5-amino-1-(5-phospho-D-ribosyl)imidazole from N(2)-formyl-N(1)-(5-phospho-D-ribosyl)glycinamide
Step 1 of 2: phosphoribosylformylglycinamidine synthase (EC 6.3.5.3). Genes: purL (Huta_0634, C7NT99), purS (Huta_2231, C7NUP1)
  N(2)-formyl-N(1)-(5-phospho-beta-D-ribosyl)glycinamide + L-glutamine + ATP + H2O = 2-formamido-N(1)-(5-O-phospho-beta-D-ribosyl)acetamidine + L-glutamate + ADP + phosphate + H(+) [RHEA:17129]
Step 1 of 2: phosphoribosylformylglycinamidine synthase (EC 6.3.5.3); glutaminase (EC 3.5.1.2). Genes: purQ (Huta_2232, C7NUP2)
  N(2)-formyl-N(1)-(5-phospho-beta-D-ribosyl)glycinamide + L-glutamine + ATP + H2O = 2-formamido-N(1)-(5-O-phospho-beta-D-ribosyl)acetamidine + L-glutamate + ADP + phosphate + H(+) [RHEA:17129]
  L-glutamine + H2O = L-glutamate + NH4(+) [RHEA:15889]
Step 2 of 2: phosphoribosylformylglycinamidine cyclo-ligase (EC 6.3.3.1). Genes: purM (Huta_0433, C7NS13)
  2-formamido-N(1)-(5-O-phospho-beta-D-ribosyl)acetamidine + ATP = 5-amino-1-(5-phospho-beta-D-ribosyl)imidazole + ADP + phosphate + H(+) [RHEA:23032]

Sub-pathway: 5-amino-1-(5-phospho-D-ribosyl)imidazole-4-carboxylate from 5-amino-1-(5-phospho-D-ribosyl)imidazole (N5-CAIR route)
Step 1 of 2: 5-(carboxyamino)imidazole ribonucleotide synthase (EC 6.3.4.18). Genes: purK (Huta_0708, C7NTQ5)
  5-amino-1-(5-phospho-beta-D-ribosyl)imidazole + hydrogencarbonate + ATP = 5-carboxyamino-1-(5-phospho-D-ribosyl)imidazole + ADP + phosphate + 2 H(+) [RHEA:19317]
Step 2 of 2: 5-(carboxyamino)imidazole ribonucleotide mutase (EC 5.4.99.18). Genes: purE (Huta_0707, C7NTQ4)
  5-carboxyamino-1-(5-phospho-D-ribosyl)imidazole + H(+) = 5-amino-1-(5-phospho-D-ribosyl)imidazole-4-carboxylate [RHEA:13193]

Sub-pathway: 5-amino-1-(5-phospho-D-ribosyl)imidazole-4-carboxamide from 5-amino-1-(5-phospho-D-ribosyl)imidazole-4-carboxylate
Step 1 of 2: phosphoribosylaminoimidazolesuccinocarboxamide synthase (EC 6.3.2.6). Genes: purC (Huta_2216, C7NUM6)
  5-amino-1-(5-phospho-D-ribosyl)imidazole-4-carboxylate + L-aspartate + ATP = (2S)-2-[5-amino-1-(5-phospho-beta-D-ribosyl)imidazole-4-carboxamido]succinate + ADP + phosphate + 2 H(+) [RHEA:22628]

Sub-pathway: IMP from 5-formamido-1-(5-phospho-D-ribosyl)imidazole-4-carboxamide
Step 1 of 1: IMP cyclohydrolase (EC 3.5.4.10). Genes: purO (Huta_1038, C7NVD7)
  IMP + H2O = 5-formamido-1-(5-phospho-D-ribosyl)imidazole-4-carboxamide [RHEA:18445]

Sub-pathway: N(1)-(5-phospho-D-ribosyl)glycinamide from 5-phospho-alpha-D-ribose 1-diphosphate
Step 1 of 2: amidophosphoribosyltransferase (EC 2.4.2.14). Genes: purF (Huta_0672, C7NTD6)
  5-phospho-beta-D-ribosylamine + L-glutamate + diphosphate = 5-phospho-alpha-D-ribose 1-diphosphate + L-glutamine + H2O [RHEA:14905]
Step 2 of 2: phosphoribosylamine--glycine ligase (EC 6.3.4.13). Genes: purD (Huta_0506, C7NS86)
  5-phospho-beta-D-ribosylamine + glycine + ATP = N(1)-(5-phospho-beta-D-ribosyl)glycinamide + ADP + phosphate + H(+) [RHEA:17453]

Not placed at a step:
Other members. Genes: Huta_0599 (C7NSX5)
